Pathway: Riboflavin metabolism - Aeromonas bestiarum
KEGG pathway abes00740
Organism: Aeromonas bestiarum (Prokaryotes > Bacteria > other Gammaproteobacteria > Aeromonas)
The steps and any description are KEGG's general ones. This genome's genes are matched to them by orthology.
Class: Metabolism > Metabolism of cofactors and vitamins

[Riboflavin biosynthesis, plants and bacteria, GTP => riboflavin/FMN/FAD (module M00125, complete in this genome)]
(1) GTP => 2,5-Diamino-6-(5-phospho-D-ribosylamino)pyrimidin-4(3H)-one. GTP + 4 H2O <=> Formate + 2,5-Diamino-6-(5-phospho-D-ribosylamino)pyrimidin-4(3H)-one + 2 Orthophosphate (R00425, EC 3.5.4.25). Catalysed by GTP cyclohydrolase II: ribA (IU367_12865); 3,4-dihydroxy 2-butanone 4-phosphate synthase / GTP cyclohydrolase II: ribB (IU367_04735).
(2) 2,5-Diamino-6-(5-phospho-D-ribosylamino)pyrimidin-4(3H)-one => 5-Amino-6-(5'-phosphoribosylamino)uracil. 2,5-Diamino-6-(5-phospho-D-ribosylamino)pyrimidin-4(3H)-one + H2O <=> 5-Amino-6-(5'-phosphoribosylamino)uracil + Ammonia (R03459, EC 3.5.4.26). Catalysed by diaminohydroxyphosphoribosylaminopyrimidine deaminase / 5-amino-6-(5-phosphoribosylamino)uracil reductase: ribD (IU367_04725).
(3) 5-Amino-6-(5'-phosphoribosylamino)uracil => 5-Amino-6-(5'-phospho-D-ribitylamino)uracil. 5-Amino-6-(5'-phospho-D-ribitylamino)uracil + NADP+ <=> 5-Amino-6-(5'-phosphoribosylamino)uracil + NADPH + H+ (R03458, EC 1.1.1.193). Catalysed by diaminohydroxyphosphoribosylaminopyrimidine deaminase / 5-amino-6-(5-phosphoribosylamino)uracil reductase: ribD.
(4) 5-Amino-6-(5'-phospho-D-ribitylamino)uracil => 5-Amino-6-(1-D-ribitylamino)uracil. 5-Amino-6-(5'-phospho-D-ribitylamino)uracil + H2O <=> 5-Amino-6-(1-D-ribitylamino)uracil + Orthophosphate (R07280, EC 3.1.3.104). Catalysed by FMN hydrolase / 5-amino-6-(5-phospho-D-ribitylamino)uracil phosphatase: IU367_02035.
(5) New starting compound: D-Ribulose 5-phosphate => L-3,4-Dihydroxybutan-2-one 4-phosphate. D-Ribulose 5-phosphate <=> L-3,4-Dihydroxybutan-2-one 4-phosphate + Formate (R07281, EC 4.1.99.12). Catalysed by 3,4-dihydroxy 2-butanone 4-phosphate synthase: ribB (IU367_15410); 3,4-dihydroxy 2-butanone 4-phosphate synthase / GTP cyclohydrolase II: ribB.
(6) 5-Amino-6-(1-D-ribitylamino)uracil + L-3,4-Dihydroxybutan-2-one 4-phosphate => 6,7-Dimethyl-8-(D-ribityl)lumazine. 5-Amino-6-(1-D-ribitylamino)uracil + L-3,4-Dihydroxybutan-2-one 4-phosphate <=> 6,7-Dimethyl-8-(D-ribityl)lumazine + 2 H2O + Orthophosphate (R04457, EC 2.5.1.78). Catalysed by 6,7-dimethyl-8-ribityllumazine synthase: ribE (IU367_04740).
(7) 6,7-Dimethyl-8-(D-ribityl)lumazine => Riboflavin. 2 6,7-Dimethyl-8-(D-ribityl)lumazine <=> Riboflavin + 5-Amino-6-(1-D-ribitylamino)uracil (R00066, EC 2.5.1.9). Catalysed by riboflavin synthase: IU367_04730, IU367_11690.
(8) Riboflavin => FMN. ATP + Riboflavin <=> ADP + FMN (R00549, EC 2.7.1.26). Catalysed by riboflavin kinase / FMN adenylyltransferase: ribF (IU367_18325).
(9) FMN => FAD. ATP + FMN <=> Diphosphate + FAD (R00161, EC 2.7.7.2). Catalysed by riboflavin kinase / FMN adenylyltransferase: ribF.

[Further reactions]
* FMN => Riboflavin. FMN + H2O <=> Riboflavin + Orthophosphate (R00548, EC 3.1.3.102, 3.1.3.2). Catalysed by acid phosphatase (class B): aphA (IU367_01755); FMN hydrolase / 5-amino-6-(5-phospho-D-ribitylamino)uracil phosphatase: IU367_02035.
* Riboflavin => Reduced riboflavin. Reduced riboflavin + NADP+ <=> Riboflavin + NADPH + H+ (R05707, EC 1.5.1.41). Catalysed by NAD(P)H-flavin reductase: fre (IU367_21485).
* FMN => Reduced FMN. Reduced FMN + NAD+ <=> FMN + NADH + H+ (R05705, EC 1.5.1.41). Catalysed by NAD(P)H-flavin reductase: fre.
* Dimethylallyl phosphate + Reduced FMN => Prenylated FMNH2. Dimethylallyl phosphate + Reduced FMN <=> Prenylated FMNH2 + Orthophosphate (R11225, EC 2.5.1.129). Catalysed by flavin prenyltransferase: IU367_03725.
* FMN => Reduced FMN. Reduced FMN + NADP+ <=> FMN + NADPH + H+ (R05706, EC 1.5.1.38). Catalysed by FMN reductase (NADPH): nfsA (IU367_12895).
* Riboflavin => Reduced riboflavin. Reduced riboflavin + NAD+ <=> Riboflavin + NADH + H+ (R09750, EC 1.5.1.41). Catalysed by NAD(P)H-flavin reductase: fre.
* Dimethylallyl diphosphate => Dimethylallyl phosphate. Dimethylallyl diphosphate + H2O <=> Dimethylallyl phosphate + Orthophosphate (R12896, EC 3.6.1.-). Catalysed by ADP-ribose diphosphatase: nudF (IU367_02710).

[Modules complete in this genome]
* Riboflavin biosynthesis, plants and bacteria, GTP => riboflavin/FMN/FAD (M00125)
